Organism: Coccomyxa subellipsoidea C-169
Source: CsubellipsoideaCyc 1.0 (computationally predicted pathway/genome database)

Reaction steps:
1. UDP-N-acetyl-α-D-glucosamine + a dolichyl phosphate => N-acetyl-α-D-glucosaminyl-diphosphodolichol + UMP (EC 2.7.8.15)
   enzyme: UDP-N-acetylglucosamine—dolichyl-phosphate N-acetylglucosaminephosphotransferase, encoded by 54347; evidence: computational
2. N-acetyl-α-D-glucosaminyl-diphosphodolichol + UDP-N-acetyl-α-D-glucosamine => N-acetyl-β-D-glucosaminyl-(1→4)-N-acetyl-α-D-glucosaminyl-diphosphodolichol + H+ + UDP (EC 2.4.1.141)
   no enzyme is linked to this step in the database
3. GDP-α-D-mannose + N-acetyl-β-D-glucosaminyl-(1→4)-N-acetyl-α-D-glucosaminyl-diphosphodolichol => β-D-Man-(1→4)-β-D-GlcNAc-(1→4)-α-D-GlcNAc-diphosphodolichol + GDP + H+ (EC 2.4.1.142)
   enzyme: chitobiosyldiphosphodolichol β-mannosyltransferase, encoded by 13297; evidence: computational
4. GDP-α-D-mannose + β-D-Man-(1→4)-β-D-GlcNAc-(1→4)-α-D-GlcNAc-diphosphodolichol => α-D-Man-(1→3)-β-D-Man-(1→4)-β-D-GlcNAc-(1→4)-α-D-GlcNAc-diphosphodolichol + GDP + H+ (EC 2.4.1.132)
   enzyme: GDP-Man:Man1GlcNAc2-PP-dolichol α-1,3-mannosyltransferase, encoded by 12084; evidence: computational
5. α-D-Man-(1→3)-β-D-Man-(1→4)-β-D-GlcNAc-(1→4)-α-D-GlcNAc-diphosphodolichol + GDP-α-D-mannose => α-D-Man-(1→3)-[α-D-Man-(1→6)]-α-D-Man-(1→4)-β-D-GlcNAc-(1→4)-α-D-GlcNAc-diphosphodolichol + H+ + GDP (EC 2.4.1.257)
   enzyme: GDP-Man:Man2GlcNAc2-PP-dolichol α-1,6-mannosyltransferase, encoded by 12084; evidence: computational
6. 2 GDP-α-D-mannose + α-D-Man-(1→3)-[α-D-Man-(1→6)]-α-D-Man-(1→4)-β-D-GlcNAc-(1→4)-α-D-GlcNAc-diphosphodolichol => α-D-Man-(1→2)-α-D-Man-(1→2)-α-D-Man-(1→3)-[α-D-Man-(1→6)]-β-D-Man-(1→4)-β-D-GlcNAc-(1→4)-α-D-GlcNAc-diphosphodolichol + 2 GDP + 2 H+ (EC 2.4.1.131)
   enzyme: DP-Man:Man3GlcNAc2-PP-dolichol α-1,2-mannosyltransferase, encoded by 30323; evidence: computational
7. α-D-Man-(1→2)-α-D-Man-(1→2)-α-D-Man-(1→3)-[α-D-Man-(1→6)]-β-D-Man-(1→4)-β-D-GlcNAc-(1→4)-α-D-GlcNAc-diphosphodolichol [in] => α-D-Man-(1→2)-α-D-Man-(1→2)-α-D-Man-(1→3)-[α-D-Man-(1→6)]-β-D-Man-(1→4)-β-D-GlcNAc-(1→4)-α-D-GlcNAc-diphosphodolichol [out]
   no enzyme is linked to this step in the database
8. a dolichyl phosphate + GDP-α-D-mannose => a dolichyl β-D-mannosyl phosphate + GDP (EC 2.4.1.83)
   enzyme: dolichol phosphate mannose synthase, encoded by 31457; evidence: computational
9. a dolichyl β-D-mannosyl phosphate [in] => a dolichyl β-D-mannosyl phosphate [out]
   no enzyme is linked to this step in the database
10. a dolichyl β-D-mannosyl phosphate + α-D-Man-(1→2)-α-D-Man-(1→2)-α-D-Man-(1→3)-[α-D-Man-(1→6)]-β-D-Man-(1→4)-β-D-GlcNAc-(1→4)-α-D-GlcNAc-diphosphodolichol => α-D-Man-(1→2)-α-D-Man-(1→2)-α-D-Man-(1→3)-[α-D-Man-(1→3)-α-D-Man-(1→6)]-β-D-Man-(1→4)-β-D-GlcNAc-(1→4)-α-D-GlcNAc-diphosphodolichol + a dolichyl phosphate + H+ (EC 2.4.1.258)
   enzyme: dolichyl-P-Man:Man5GlcNAc2-PP-dolichol α-1,3-mannosyltransferase, encoded by 30276, 43456; evidence: computational
   follows step 7
11. a dolichyl β-D-mannosyl phosphate + α-D-Man-(1→2)-α-D-Man-(1→2)-α-D-Man-(1→3)-[α-D-Man-(1→3)-α-D-Man-(1→6)]-β-D-Man-(1→4)-β-D-GlcNAc-(1→4)-α-D-GlcNAc-diphosphodolichol => α-D-Man-(1→2)-α-D-Man-(1→2)-α-D-Man-(1→3)-[α-D-Man-(1→2)-α-D-Man-(1→3)-α-D-Man-(1→6)]-β-D-Man-(1→4)-β-D-GlcNAc-(1→4)-α-D-GlcNAc-diphosphodolichol + a dolichyl phosphate + H+ (EC 2.4.1.259)
   enzyme: (mannosyl)6-(N-acetylglucosaminyl)2-diphosphodolichol:dolichyl β-D-mannosyl phosphate mannosyl transferase, encoded by 65235; evidence: computational
12. a dolichyl β-D-mannosyl phosphate + α-D-Man-(1→2)-α-D-Man-(1→2)-α-D-Man-(1→3)-[α-D-Man-(1→2)-α-D-Man-(1→3)-α-D-Man-(1→6)]-β-D-Man-(1→4)-β-D-GlcNAc-(1→4)-α-D-GlcNAc-diphosphodolichol => α-D-Man-a-(1→2)-α-D-Man-(1→2)-α-D-Man-(1→3)-[α-D-Man-(1→2)-α-D-Man-(1→3)-[α-D-Man-(1→6)]-α-D-Man-(1→6)]-β-D-Man-(1→4)-β-D-GlcNAc-(1→4)-α-D-GlcNAc-diphosphodolichol + a dolichyl phosphate + H+ (EC 2.4.1.260)
   enzyme: dolichyl-P-Man:Man7GlcNAc2-PP-dolichol α-1,6-mannosyltransferase, encoded by 29611; evidence: computational
13. a dolichyl β-D-mannosyl phosphate + α-D-Man-a-(1→2)-α-D-Man-(1→2)-α-D-Man-(1→3)-[α-D-Man-(1→2)-α-D-Man-(1→3)-[α-D-Man-(1→6)]-α-D-Man-(1→6)]-β-D-Man-(1→4)-β-D-GlcNAc-(1→4)-α-D-GlcNAc-diphosphodolichol => α-D-Man-(1→2)-α-D-Man-(1→2)-α-D-Man-(1→3)-[α-D-Man-(1→2)-α-D-Man-(1→3)-[α-D-Man-(1→2)-α-D-Man-(1→6)]-α-D-Man-(1→6)]-β-D-Man-(1→4)-β-D-GlcNAc-(1→4)-α-D-GlcNAc-diphosphodolichol + a dolichyl phosphate + H+ (EC 2.4.1.261)
   enzyme: (mannosyl)8-(N-acetylglucosaminyl)2-diphosphodolichol:dolichyl β-D-mannosyl phosphate mannosyl transferase, encoded by 65235; evidence: computational
14. a dolichyl phosphate + UDP-α-D-glucose => a dolichyl β-D-glucosyl phosphate + UDP (EC 2.4.1.117)
   enzyme: UDP-glucose:dolichyl-phosphate glucosyltransferase, encoded by 21059; evidence: computational
15. a dolichyl β-D-glucosyl phosphate [in] => a dolichyl β-D-glucosyl phosphate [out]
   no enzyme is linked to this step in the database
16. a dolichyl β-D-glucosyl phosphate + α-D-Man-(1→2)-α-D-Man-(1→2)-α-D-Man-(1→3)-[α-D-Man-(1→2)-α-D-Man-(1→3)-[α-D-Man-(1→2)-α-D-Man-(1→6)]-α-D-Man-(1→6)]-β-D-Man-(1→4)-β-D-GlcNAc-(1→4)-α-D-GlcNAc-diphosphodolichol => α-D-Glc-(1→3)-α-D-Man-(1→2)-α-D-Man-(1→2)-α-D-Man-(1→3)-[α-D-Man-(1→2)-α-D-Man-(1→3)-[α-D-Man-(1→2)-α-D-Man-(1→6)]-α-D-Man-(1→6)]-β-D-Man-(1→4)-β-D-GlcNAc-(1→4)-α-D-GlcNAc-diphosphodolichol + a dolichyl phosphate + H+ (EC 2.4.1.267)
   enzyme: (mannosyl)9-(N-acetylglucosaminyl)2-diphosphodolichol glucosyltransferase, encoded by 27266; evidence: computational
   follows step 13
17. a dolichyl β-D-glucosyl phosphate + α-D-Glc-(1→3)-α-D-Man-(1→2)-α-D-Man-(1→2)-α-D-Man-(1→3)-[α-D-Man-(1→2)-α-D-Man-(1→3)-[α-D-Man-(1→2)-α-D-Man-(1→6)]-α-D-Man-(1→6)]-β-D-Man-(1→4)-β-D-GlcNAc-(1→4)-α-D-GlcNAc-diphosphodolichol => α-D-Glc-(1→3)-α-D-Glc-(1→3)-α-D-Man-(1→2)-α-D-Man-(1→2)-α-D-Man-(1→3)-[α-D-Man-(1→2)-α-D-Man-(1→3)-[α-D-Man-(1→2)-α-D-Man-(1→6)]-α-D-Man-(1→6)]-β-D-Man-(1→4)-β-D-GlcNAc-(1→4)-α-D-GlcNAc-diphosphodolichol + a dolichyl phosphate + H+ (EC 2.4.1.265)
   enzyme: dolichyl-P-Glc:Glc1Man2GlcNAc2-PPdolichol α-1,3-glucosyltransferase, encoded by 45693; evidence: computational
18. a dolichyl β-D-glucosyl phosphate + α-D-Glc-(1→3)-α-D-Glc-(1→3)-α-D-Man-(1→2)-α-D-Man-(1→2)-α-D-Man-(1→3)-[α-D-Man-(1→2)-α-D-Man-(1→3)-[α-D-Man-(1→2)-α-D-Man-(1→6)]-α-D-Man-(1→6)]-β-D-Man-(1→4)-β-D-GlcNAc-(1→4)-α-D-GlcNAc-diphosphodolichol => α-D-Glc-(1→2)-α-D-Glc-(1→3)-α-D-Glc-(1→3)-α-D-Man-(1→2)-α-D-Man-(1→2)-α-D-Man-(1→3)-[α-D-Man-(1→2)-α-D-Man-(1→3)-[α-D-Man-(1→2)-α-D-Man-(1→6)]-α-D-Man-(1→6)]-β-D-Man-(1→4)-β-D-GlcNAc-(1→4)-α-D-GlcNAc-diphosphodolichol + a dolichyl phosphate + H+ (EC 2.4.1.256)
   enzyme: dolichyl-P-Glc:Glc2Man9GlcNAc2-PP-dolichol α-1,2-glucosyltransferase, encoded by 28810; evidence: computational
19. α-D-Glc-(1→2)-α-D-Glc-(1→3)-α-D-Glc-(1→3)-α-D-Man-(1→2)-α-D-Man-(1→2)-α-D-Man-(1→3)-[α-D-Man-(1→2)-α-D-Man-(1→3)-[α-D-Man-(1→2)-α-D-Man-(1→6)]-α-D-Man-(1→6)]-β-D-Man-(1→4)-β-D-GlcNAc-(1→4)-α-D-GlcNAc-diphosphodolichol [in] + a [protein]-L-asparagine [in] => a dolichyl diphosphate [in] + Glc3Man9(GlcNAc)2-[protein] [in] + H+ [in] (EC 2.4.99.18)
   no enzyme is linked to this step in the database

Genes (13): 54347, 13297, 12084, 30323, 31457, 30276, 43456, 65235, 29611, 21059, 27266, 45693, 28810

Pathway name: protein N-glycosylation (eukaryotic, high mannose)

Identifier: MANNOSYL-CHITO-DOLICHOL-BIOSYNTHESIS
Synonyms: mannosyl-chito-dolichol biosynthesis; eukaryotic N-linked glycosylation; dolichyl-diphosphooligosaccharide biosynthesis and attachment
Pathway class: Protein Glycosylation; Oligosaccharide Biosynthesis
Linked pathways: UDP-α-D-glucose -> UDP-glucose biosynthesis; GDP-α-D-mannose -> GDP-mannose biosynthesis; UDP-N-acetyl-α-D-glucosamine -> UDP-N-acetyl-D-glucosamine biosynthesis II
Evidence: computational

Summary:
Supporting evidence for this pathway in Coccomyxa subellipsoidea C-169: This pathway is on the list of Common Viridiplantae Pathways, which includes pathways that are thought to be present in all or most Viridiplantae species including algae. 

Summary from MetaCyc:

N-linked glycosylation is an important process found in eukaryotes and archaea, and very rarely in bacteria. During this process certain oligosaccharides are attached to an asparagine residue in the polypeptide chain of the target protein. It has been shown that the glycosylation is essential for the proper folding of some eukaryotic proteins.

In Eukaryotes, most N-linked oligosaccharides derive from a branched 14-residue sugar (a tetradecasaccharide) precursor that contains 3 glucose, 9 mannose, and 2 N-acetylglucosamine residues, which is attached to a carrier molecule called dolichol phosphate. The structure of this precursor is common to most eukaryotes - animals, plants, most fungi, and the protist Euglena gracilis use this tetradecasaccharide precursor, although other protists are konwn to differ in the composition of the precursor [PMID 6088086, 15665075]. The pathway for the biosynthesis of the precursor is highly conserved.

While archaea use different oligosaccharides and use somewhat different dolichol carriers, the archaeal pathway is in general similar to the eukaryotic one, and there is even sequence similarity between some of the eukaryotic, bacterial and arachaeal glycosyltransferases involved in the process [PMID 9878760] (see for example protein N-glycosylation (Methanococcus voltae)).

The eukaryotic biosynthetic pathway begins with the phosphorylation of dolichol, followed by stepwise addition of sugar residues to form the product dolichyl-diphosphooligosaccharide. This pathway is of particular interest in humans, because defects in the glycosyltransferases involved lead to congenital disorders of glycosylation. The genetic analysis of this pathway in a model organism, the budding yeast Saccharomyces cerevisiae, has helped to elucidate the molecular basis of these disorders (reviewed in [PMID 11306275]). Humanization of the N-glycosylation pathway in yeast may allow production of therapeutically useful glycoproteins. Humanization is necessary because N-glycosylation in yeast is of a higher-mannose type, which would create a shorter glycoprotein half-life in humans [PMID 15685223].

In Saccharomyces cerevisiae, the polyisoprenol dolichol contains 14 to 18 isoprene units, with 15 or 16 as the predominant components ([PMID 4580884], and reviewed in [PMID 9878760]). It is synthesized from farnesyl diphosphate produced by the mevalonate pathway (see trans, trans-farnesyl diphosphate biosynthesis and dolichol and dolichyl phosphate biosynthesis). Dolichol can be phosphorylated de novo to dolichyl phosphate by the CTP-mediated dolichol kinase, the product of gene YMR013C [PMID 2657387, 1323123]. Dolichyl phosphate can also be regenerated by other reactions (reviewed in [PMID 9878760]).

Dolichyl phosphate is the essential carrier lipid for glycosyl residues. Each of the glycosyl residues is added by a specific glycosyltransferase [PMID 10336995], (in [PMID 15665075, 15044395]), reviewed in [PMID 9878760, 15189166]. The substrate specificity of these enzymes results in a highly ordered assembly of glycosyl residues [PMID 10336995]. In Saccharomyces cerevisiae, Alg (Asparagine-linked glycosylation) mutants of the glycosyltransferases have been isolated and the accumulated dolichyl-diphospho-glycan intermediates analyzed. On the cytosolic side of the endoplasmic reticulum, glycosyltransferase YBR243C adds phospho-N-acetylglucosamine to dolichol-P; G3O-28 and G3O-29 form a complex that adds N-acetylglucosamine [PMID 16100113, 16100110, 15615718]; YBR110W adds the first mannose residue; YGL065C adds the second and third mannose residues [PMID 16878994]; and YNL048W adds the fourth and fifth mannose residues [PMID 16878994], creating the (mannosyl)5-(N-acetylglucosaminyl)2-diphosphodolichol intermediate [PMID 11278778], (reviewed in [PMID 9878760]). There is evidence that YBR110W, YGL065C and YNL048W are physically associated in oligomeric complexes, suggesting a possible regulatory mechanism [PMID 15044395].

After the fifth mannose residue is added, the dolichol-diphospho-glycan is translocated (flipped) into the lumen of the endoplasmic reticulum by a "flippase". It has been initially thought that the flippase is encoded by the G3O-28923 gene, but that has proven incorrect, and the identity of the flippase is still unknown. Mannosyltransferases in the lumen of the endoplasmic reticulum, YBL082C, YNL219C, and YNR030W use dolichyl β-D-mannosyl phosphate, synthesized by the product of gene YPR183W, as a sugar donor to add other mannose residues. Also in the lumen of the endoplasmic reticulum, dolichyl β-D-glycosyl phosphate, synthesized by YPL227C, is the sugar donor to add the three glucose residues via YOR002W, YOR067C, and YGR227W ([PMID 15987956] and reviewed in [PMID 9878760]).

Note that the seven sugars added outside the ER are nucleoside-activated, while the seven sugars added inside the lumen are derived from individually charged and flipped phosphodolichol carriers.

This core lipid-linked oligosaccharide, (glucosyl)3(mannosyl)9-(N-acetylglucosaminyl)2-diphosphodolichol (dolichyl diphosphooligosaccharide), is then transferred by the oligosaccharyl transferase complex (OST) to asparagine residues within the recognition sequence asparagine-x-threonine/serine (N-X-T/S) on nascent polypeptides [PMID 9405463, 11580295]. During the transfer a dolichyl diphosphate is released in the lumen of the endoplasmic reticulum, where it is cleaved by a dolichyl diphosphate phosphatase to a dolichyl phosphate. Mechanisms for recycling of this dolichyl phosphate have been proposed [PMID 18077451].

In higher eukaryotes, further processing of the glycosylated, nascent polypeptide by enzymatic glucose addition and removal serves as a quality control mechanism for improperly folded proteins in the endoplasmic reticulum, although this mechanism appears to be modified in Saccharomyces cerevisiae [PMID 9451025]. Final glycosylation of properly folded proteins occurrs in the golgi (reviewed in [PMID 8472892]). In Saccharomyces cerevisiae, expression of the alg genes may also have a role in regulation of the cell cycle (reviewed in [PMID 9878828]).
